Organism: Bacillus yapensis. Proteins placed by automatic annotation (unreviewed entries).

Sub-pathway: AMP from IMP
Step 1 of 2: adenylosuccinate synthase (EC 6.3.4.4). Genes: purA (EKG37_21985, A0A431VS62)
  IMP + L-aspartate + GTP = N(6)-(1,2-dicarboxyethyl)-AMP + GDP + phosphate + 2 H(+) [RHEA:15753]
Step 2 of 2: adenylosuccinate lyase (EC 4.3.2.2). Genes: purB (EKG37_22495, A0A3S0RDM9)
  N(6)-(1,2-dicarboxyethyl)-AMP = fumarate + AMP [RHEA:16853]
  (2S)-2-[5-amino-1-(5-phospho-beta-D-ribosyl)imidazole-4-carboxamido]succinate = 5-amino-1-(5-phospho-beta-D-ribosyl)imidazole-4-carboxamide + fumarate [RHEA:23920]

Pathway: AMP biosynthesis via de novo pathway (purine metabolism) in Bacillus yapensis.
